# Carbon fixation pathways in prokaryotes - Streptococcus suivaginalis
KEGG pathway ssuv00720
Organism: Streptococcus suivaginalis (Prokaryotes > Bacteria > Bacilli > Streptococcus)
Derived from the reference map by orthology, which does not show that the pathway is active here.
Only part of this genome's gene assignments is listed here.
Class: Metabolism > Energy metabolism

Carbon fixation is an important pathway for autotrophs living in various environments. Plants and cyanobacteria fix CO2 as organic compounds using solar energy mainly by the reductive pentose phosphate cycle (also called Calvin cycle, Calvin-Benson cycle, or Calvin-Benson-Bassham cycle). There are, at least, five additional carbon fixation pathways known to exist in autotrophic bacteria and archaea, which differ in reducing compounds, energy source, and oxygen sensitivity of enzymes. (i) The reductive citric acid cycle (Arnon-Buchanan cycle) is found in microaerophiles and anaerobes, such as green sulfur bacteria. In one complete turn of this cycle, four molecules of CO2 are fixed by the enzymes that are sensitive to oxygen, resulting in the production of one molecule of oxaloacetate, which is itself an intermediate of the cycle. (ii) The reductive acetyl-CoA pathway (Wood-Ljungdahl pathway) is found in strictly anaerobic bacteria and archaea (Proteobacteria, Planctomycetes, Spirochaetes, and Euryarchaeota), some of which are methane-forming. A bifunctional enzyme, carbon monoxide dehydrogenase/acetyl-CoA synthase, catalyzes the reactions from CO2 to CO and from CO2 to a methyl group, and then to generate acetyl-CoA. (iii) The 3-hydroxypropionate bicycle is found in some green non-sulphur bacteria of the family Chloroflexaceae. In one complete turn of this bicycle, three molecules of bicarbonate are converted into one molecule of pyruvate. In addition, this bicycle provides the secondary benefit of useful intermediates for biosynthesis: acetyl-CoA, glyoxylate, and succinyl-CoA. (iv) The hydroxypropionate-hydroxybutyrate cycle is found in aerobic Crenarchaeota, Acidianus, Metallosphaera, and Sulfolobales. Some of the intermediates and the carboxylation reactions are the same as in the 3-hydroxypropionate bicycle. One complete turn of this cycle generates two molecules of acetyl-CoA, one of which is reutilized in the the cycle and the other is removed for cell material biosynthesis. (v) The dicarboxylate-hydroxybutyrate cycle was named after its intermediates: succinate (a kind of dicarboxylate) and hydroxybutyrate. This cycle has been found only in Ignicoccus hospitals, a strictly anaerobic hyperthermophilic archaea. Recent genome study suggests that this cycle may exist in Desulfurococcales (to which Ignicoccus belongs) and Thermoproteales (a taxon close to the origin of archaea). The first half of the cycle, from acetyl-CoA to succinate-CoA, corresponds to the reductive citric acid cycle and the latter half of the cycle, from succinate-CoA to two molecules of acetyl-CoA, corresponds to the hydroxypropionate-hydroxybutyrate cycle.

Reactions:
  Acetyl-CoA => Malonyl-CoA. ATP + Acetyl-CoA + HCO3- <=> ADP + Orthophosphate + Malonyl-CoA (R00742, EC 6.4.1.2). Catalysed by acetyl-CoA carboxylase, biotin carboxylase subunit: PXH68_01690; acetyl-CoA carboxylase carboxyl transferase subunit beta: accD (PXH68_01695); acetyl-CoA carboxylase biotin carboxyl carrier protein: accB (PXH68_01680).
  Acetoacetyl-CoA => Acetyl-CoA. 2 Acetyl-CoA <=> CoA + Acetoacetyl-CoA (R00238, EC 2.3.1.9). Catalysed by acetyl-CoA C-acetyltransferase: PXH68_02480.
  Phosphoenolpyruvate => Oxaloacetate. Orthophosphate + Oxaloacetate <=> H2O + Phosphoenolpyruvate + CO2 (R00345, EC 4.1.1.31). Catalysed by phosphoenolpyruvate carboxylase: ppc (PXH68_02785).
  2-Oxoglutarate => Isocitrate. Isocitrate + NADP+ <=> 2-Oxoglutarate + CO2 + NADPH + H+ (R00267, EC 1.1.1.42). Catalysed by isocitrate dehydrogenase: icd (PXH68_05765).
  Isocitrate => cis-Aconitate. Isocitrate <=> cis-Aconitate + H2O (R01900, EC 4.2.1.3). Catalysed by aconitate hydratase A / 2-methylisocitrate dehydratase: acnA (PXH68_05775).
  cis-Aconitate => Citrate. Citrate <=> cis-Aconitate + H2O (R01325, EC 4.2.1.3). Catalysed by aconitate hydratase A / 2-methylisocitrate dehydratase: acnA.
  Formate + Tetrahydrofolate => 10-Formyltetrahydrofolate. Tetrahydrofolate + Formate + ATP <=> ADP + Orthophosphate + 10-Formyltetrahydrofolate (R00943, EC 6.3.4.3). Catalysed by formate--tetrahydrofolate ligase: PXH68_04885.
  5,10-Methylenetetrahydrofolate => 5-Methyltetrahydrofolate. 5-Methyltetrahydrofolate + NAD+ <=> 5,10-Methylenetetrahydrofolate + NADH + H+ (R07168, EC 1.5.1.54). Catalysed by methylenetetrahydrofolate reductase (NADH): metF (PXH68_07515).
  Acetyl-CoA <=> Acetyl phosphate. Acetyl-CoA + Orthophosphate <=> CoA + Acetyl phosphate (R00230, EC 2.3.1.8). Catalysed by phosphate acetyltransferase: pta (PXH68_04930).

Modules complete in this genome:
  Phosphate acetyltransferase-acetate kinase pathway, acetyl-CoA => acetate (M00579)
